Nitrate reduction (denitrification) in Oceanibacterium hippocampi

Class: Nitrogen metabolism. Proteins placed by automatic annotation (unreviewed entries).

Sub-pathway: dinitrogen from nitrate
Step 4 of 4: nitrous-oxide reductase (EC 1.7.2.4). Genes: nosZ (OCH7691_02696, A0A1Y5TCR6)
  N2 + 2 Fe(III)-[cytochrome c] + H2O = nitrous oxide + 2 Fe(II)-[cytochrome c] + 2 H(+) [RHEA:43108]
